Organism: Petunia axillaris
Source: MapMan bin assignment (PLAZA 5.0)

Biosynthesis (19):
Peaxi162Scf00016g01221 Peaxi162Scf00016g01228 Peaxi162Scf00020g00237 Peaxi162Scf00038g02025 Peaxi162Scf00064g01013 Peaxi162Scf00064g01121 Peaxi162Scf00088g01322 Peaxi162Scf00115g00115 Peaxi162Scf00128g00941 Peaxi162Scf00214g00048 Peaxi162Scf00280g00065 Peaxi162Scf00423g00081 Peaxi162Scf00475g00422 Peaxi162Scf00684g00511 Peaxi162Scf00684g00578 Peaxi162Scf00895g00019 Peaxi162Scf00952g00021 Peaxi162Scf01327g00134 Peaxi162Scf01955g00005

Perception and signal transduction (5):
Peaxi162Scf00141g01430, Peaxi162Scf00401g00117, Peaxi162Scf00533g00059, Peaxi162Scf00928g00130, Peaxi162Scf00957g00321

Conjugation and degradation (10):
Peaxi162Scf00091g00176 Peaxi162Scf00420g00514 Peaxi162Scf00089g00515 Peaxi162Scf00141g00143 Peaxi162Scf00218g00029 Peaxi162Scf00173g00093 Peaxi162Scf01012g00020 Peaxi162Scf00036g10015 Peaxi162Scf00096g00005 Peaxi162Scf00403g00063

MapMan bin: Phytohormone action > jasmonic acid
Identifier: 11.7
Parent bin: Phytohormone action
Child terms with annotated genes: Phytohormone action > jasmonic acid > biosynthesis (19); Phytohormone action > jasmonic acid > perception and signal transduction (5); Phytohormone action > jasmonic acid > conjugation and degradation (10)
